# Enzyme classification > EC_1 oxidoreductases > EC_1.6 oxidoreductase acting on NADH or NADPH

Organism: Setaria italica
Source: MapMan bin assignment (PLAZA 5.0)

Genes assigned to this bin (1):
- Seita.5G123100

Identifier: 50.1.6
Parent bin: Enzyme classification > EC_1 oxidoreductases
